Organism: Rosa chinensis. Proteins placed by automatic annotation (unreviewed entries).

Sub-pathway: CDP-diacylglycerol from sn-glycerol 3-phosphate
Step 1 of 3: glycerol-3-phosphate 1-O-acyltransferase (EC 2.3.1.15). Genes: RchiOBHm_Chr7g0211781 (A0A2P6PAJ6)
  sn-glycerol 3-phosphate + an acyl-CoA = a 1-acyl-sn-glycero-3-phosphate + CoA [RHEA:15325]
Step 2 of 3: 1-acylglycerol-3-phosphate O-acyltransferase (EC 2.3.1.51). Genes: RchiOBHm_Chr7g0219171 (A0A2P6PCG4), RchiOBHm_Chr6g0262951 (A0A2P6PNT7), RchiOBHm_Chr6g0300431 (A0A2P6PYH9), RchiOBHm_Chr4g0396181 (A0A2P6QRP5), RchiOBHm_Chr3g0481071 (A0A2P6RDW4), RchiOBHm_Chr2g0149441 (A0A2P6RZL7), RchiOBHm_Chr2g0149391 (A0A2P6RZN1), RchiOBHm_Chr2g0149471 (A0A2P6RZN7), RchiOBHm_Chr2g0149461 (A0A2P6RZN9)
  a 1-acyl-sn-glycero-3-phosphate + an acyl-CoA = a 1,2-diacyl-sn-glycero-3-phosphate + CoA [RHEA:19709]
Step 3 of 3: phosphatidate cytidylyltransferase (EC 2.7.7.41). Genes: RchiOBHm_Chr5g0001601 (A0A2P6Q282), RchiOBHm_Chr5g0050181 (A0A2P6QF31), RchiOBHm_Chr1g0349131 (A0A2P6SFP8)
  a 1,2-diacyl-sn-glycero-3-phosphate + CTP + H(+) = a CDP-1,2-diacyl-sn-glycerol + diphosphate [RHEA:16229]

Not placed at a step:
Other members. Genes: RchiOBHm_Chr5g0021241 (A0A2P6Q7H7)

Pathway: CDP-diacylglycerol biosynthesis (phospholipid metabolism) in Rosa chinensis.
